MapMan bin: External stimuli response > pathogen > effector-triggered immunity (ETI) network > EDS1-PAD4/SAG101 signalling heterodimers > component PAD4
Species: Citrus clementina
Database: MapMan bin assignment (PLAZA 5.0)
Identifier: 26.9.2.4.2
Parent bin: External stimuli response > pathogen > effector-triggered immunity (ETI) network > EDS1-PAD4/SAG101 signalling heterodimers

Genes assigned to this bin (1):
- LOC18042675 (lipase-like PAD4)
